EMBL GEMs Streptococcus ovis DSM 16829: Cell Envelope Biosynthesis
Organism: Streptococcus ovis DSM 16829
96 reactions and 32 genes.
The model file names no subsystems; reactions are grouped by the subsystem or pathway that their identifiers have in BiGG, VMH, KEGG or MetaCyc, so a group may be only a fragment of its pathway.

1. 3-oxoacyl-[acyl-carrier-protein] reductase (n-C4:0), EC 1.1.1.100
   Acetoacetyl-ACP + H+ + NADPH <=> (3R)-3-Hydroxyacyl-[acyl-carrier protein] + NADP+  (cytosol)
   Genes: WP_018377364.1

2. 3-hydroxyacyl-[acyl-carrier-protein] dehydratase (n-C4:0), EC 4.2.1.58
   (3R)-3-Hydroxyacyl-[acyl-carrier protein] => But-2-enoyl-[acyl-carrier protein] + H2O  (cytosol)
   Genes: WP_018377361.1

3. Enoyl-[acyl-carrier-protein] reductase (NADH) (n-C4:0), EC 2.3.1.-
   But-2-enoyl-[acyl-carrier protein] + H+ + NADH => Butyryl-ACP (n-C4:0ACP) + NAD+  (cytosol)
   Genes: WP_018377366.1

4. 3-oxoacyl-[acyl-carrier-protein] synthase (n-C6:0), EC 2.3.1.86
   Butyryl-ACP (n-C4:0ACP) + H+ + Malonyl-[acyl-carrier protein] => 3-Oxohexanoyl-[acyl-carrier protein] + Acyl carrier protein + CO2  (cytosol)
   Genes: WP_018377363.1 or WP_018377368.1

5. 3-oxoacyl-[acyl-carrier-protein] reductase (n-C6:0), EC 2.3.1.86
   3-Oxohexanoyl-[acyl-carrier protein] + H+ + NADPH <=> (R)-3-Hydroxyhexanoyl-[acyl-carrier protein] + NADP+  (cytosol)
   Genes: WP_018377364.1

6. 3-hydroxyacyl-[acyl-carrier-protein] dehydratase (n-C6:0), EC 4.2.1.59
   (R)-3-Hydroxyhexanoyl-[acyl-carrier protein] => H2O + Trans-Hex-2-enoyl-[acyl-carrier protein]  (cytosol)
   Genes: WP_018377361.1

7. Enoyl-[acyl-carrier-protein] reductase (NADH) (n-C6:0), EC 2.3.1.-
   H+ + NADH + Trans-Hex-2-enoyl-[acyl-carrier protein] => Hexanoyl-ACP (n-C6:0ACP) + NAD+  (cytosol)
   Genes: WP_018377366.1

8. 3-oxoacyl-[acyl-carrier-protein] synthase (n-C8:0), EC 2.3.1.86
   H+ + Hexanoyl-ACP (n-C6:0ACP) + Malonyl-[acyl-carrier protein] => 3-Oxooctanoyl-[acyl-carrier protein] + Acyl carrier protein + CO2  (cytosol)
   Genes: WP_018377363.1 or WP_018377368.1

9. 3-oxoacyl-[acyl-carrier-protein] reductase (n-C8:0), EC 2.3.1.86
   3-Oxooctanoyl-[acyl-carrier protein] + H+ + NADPH <=> (R)-3-Hydroxyoctanoyl-[acyl-carrier protein] + NADP+  (cytosol)
   Genes: WP_018377364.1

10. 3-hydroxyacyl-[acyl-carrier-protein] dehydratase (n-C8:0), EC 4.2.1.59
   (R)-3-Hydroxyoctanoyl-[acyl-carrier protein] => H2O + Trans-Oct-2-enoyl-[acyl-carrier protein]  (cytosol)
   Genes: WP_018377361.1

11. Enoyl-[acyl-carrier-protein] reductase (NADH) (n-C8:0), EC 2.3.1.-
   H+ + NADH + Trans-Oct-2-enoyl-[acyl-carrier protein] => NAD+ + Octanoyl-ACP (n-C8:0ACP)  (cytosol)
   Genes: WP_018377366.1

12. 3-oxoacyl-[acyl-carrier-protein] synthase (n-C10:0), EC 2.3.1.86
   H+ + Malonyl-[acyl-carrier protein] + Octanoyl-ACP (n-C8:0ACP) => 3-Oxodecanoyl-[acyl-carrier protein] + Acyl carrier protein + CO2  (cytosol)
   Genes: WP_018377363.1 or WP_018377368.1

13. 3-oxoacyl-[acyl-carrier-protein] reductase (n-C10:0), EC 2.3.1.86
   3-Oxodecanoyl-[acyl-carrier protein] + H+ + NADPH <=> (R)-3-Hydroxydecanoyl-[acyl-carrier protein] + NADP+  (cytosol)
   Genes: WP_018377364.1

14. 3-hydroxyacyl-[acyl-carrier-protein] dehydratase (n-C10:0), EC 4.2.1.59
   (R)-3-Hydroxydecanoyl-[acyl-carrier protein] => H2O + Trans-Dec-2-enoyl-[acyl-carrier protein]  (cytosol)
   Genes: WP_018377361.1

15. Enoyl-[acyl-carrier-protein] reductase (NADH) (n-C10:0), EC 2.3.1.-
   H+ + NADH + Trans-Dec-2-enoyl-[acyl-carrier protein] => Decanoyl-ACP (n-C10:0ACP) + NAD+  (cytosol)
   Genes: WP_018377366.1

16. 3-oxoacyl-[acyl-carrier-protein] synthase (n-C12:0), EC 2.3.1.86
   Decanoyl-ACP (n-C10:0ACP) + H+ + Malonyl-[acyl-carrier protein] => 3-Oxododecanoyl-[acyl-carrier protein] + Acyl carrier protein + CO2  (cytosol)
   Genes: WP_018377363.1 or WP_018377368.1

17. 3-oxoacyl-[acyl-carrier-protein] reductase (n-C12:0), EC 2.3.1.86
   3-Oxododecanoyl-[acyl-carrier protein] + H+ + NADPH <=> (R)-3-Hydroxydodecanoyl-[acyl-carrier protein] + NADP+  (cytosol)
   Genes: WP_018377364.1

18. 3-hydroxyacyl-[acyl-carrier-protein] dehydratase (n-C12:0), EC 4.2.1.59
   (R)-3-Hydroxydodecanoyl-[acyl-carrier protein] => H2O + Trans-Dodec-2-enoyl-[acyl-carrier protein]  (cytosol)
   Genes: WP_018377361.1

19. Enoyl-[acyl-carrier-protein] reductase (NADH) (n-C12:0), EC 2.3.1.-
   H+ + NADH + Trans-Dodec-2-enoyl-[acyl-carrier protein] => Dodecanoyl-ACP (n-C12:0ACP) + NAD+  (cytosol)
   Genes: WP_018377366.1

20. 3-oxoacyl-[acyl-carrier-protein] synthase (n-C14:0), EC 2.3.1.86
   Dodecanoyl-ACP (n-C12:0ACP) + H+ + Malonyl-[acyl-carrier protein] => 3-Oxotetradecanoyl-[acyl-carrier protein] + Acyl carrier protein + CO2  (cytosol)
   Genes: WP_018377363.1 or WP_018377368.1

21. 3-oxoacyl-[acyl-carrier-protein] reductase (n-C14:0), EC 2.3.1.86
   3-Oxotetradecanoyl-[acyl-carrier protein] + H+ + NADPH <=> (R)-3-Hydroxytetradecanoyl-[acyl-carrier protein] + NADP+  (cytosol)
   Genes: WP_018377364.1

22. 3-hydroxyacyl-[acyl-carrier-protein] dehydratase (n-C14:0), EC 4.2.1.59
   (R)-3-Hydroxytetradecanoyl-[acyl-carrier protein] => H2O + Trans-Tetradec-2-enoyl-[acyl-carrier protein]  (cytosol)
   Genes: WP_018377361.1

23. Enoyl-[acyl-carrier-protein] reductase (NADH) (n-C14:0), EC 2.3.1.-
   H+ + NADH + Trans-Tetradec-2-enoyl-[acyl-carrier protein] => Myristoyl-ACP (n-C14:0ACP) + NAD+  (cytosol)
   Genes: WP_018377366.1

24. 3-oxoacyl-[acyl-carrier-protein] synthase (n-C16:0), EC 2.3.1.86
   H+ + Malonyl-[acyl-carrier protein] + Myristoyl-ACP (n-C14:0ACP) => 3-Oxohexadecanoyl-[acyl-carrier protein] + Acyl carrier protein + CO2  (cytosol)
   Genes: WP_018377363.1 or WP_018377368.1

25. 3-oxoacyl-[acyl-carrier-protein] reductase (n-C16:0), EC 2.3.1.86
   3-Oxohexadecanoyl-[acyl-carrier protein] + H+ + NADPH <=> R-3-hydroxypalmitoyl-[acyl-carrier protein] + NADP+  (cytosol)
   Genes: WP_018377364.1

26. 3-hydroxyacyl-[acyl-carrier-protein] dehydratase (n-C16:0), EC 4.2.1.59
   R-3-hydroxypalmitoyl-[acyl-carrier protein] => H2O + Trans-Hexadec-2-enoyl-[acyl-carrier protein]  (cytosol)
   Genes: WP_018377361.1

27. Enoyl-[acyl-carrier-protein] reductase (NADH) (n-C16:0), EC 1.3.1.9
   H+ + NADH + Trans-Hexadec-2-enoyl-[acyl-carrier protein] => NAD+ + Palmitoyl-ACP (n-C16:0ACP)  (cytosol)
   Genes: WP_018377366.1

28. 3-oxoacyl-[acyl-carrier-protein] synthase (n-C18:0), EC 2.3.1.41
   H+ + Malonyl-[acyl-carrier protein] + Palmitoyl-ACP (n-C16:0ACP) => 3-Oxooctadecanoyl-[acyl-carrier protein] + Acyl carrier protein + CO2  (cytosol)
   Genes: WP_018377363.1 or WP_018377368.1

29. 3-oxoacyl-[acyl-carrier-protein] reductase (n-C18:0), EC 1.1.1.100
   3-Oxooctadecanoyl-[acyl-carrier protein] + H+ + NADPH <=> (R)-3-Hydroxyoctadecanoyl-[acyl-carrier protein] + NADP+  (cytosol)
   Genes: WP_018377364.1

30. 3-hydroxyacyl-[acyl-carrier-protein] dehydratase (n-C18:0), EC 4.2.1.61
   (R)-3-Hydroxyoctadecanoyl-[acyl-carrier protein] => H2O + Trans-octadec-2-enoyl-[acyl-carrier protein]  (cytosol)
   Genes: WP_018377361.1

31. Enoyl-[acyl-carrier-protein] reductase (NADH) (n-C18:0), EC 1.3.1.9
   H+ + NADH + Trans-octadec-2-enoyl-[acyl-carrier protein] => NAD+ + Octadecanoyl-ACP (n-C18:0ACP)  (cytosol)
   Genes: WP_018377366.1

32. Acyl-[acyl-carrier-protein] synthetase  (n-C12:0), EC 6.2.1.
   Acyl carrier protein + ATP + Dodecanoate (n-C12:0) => AMP + Dodecanoyl-ACP (n-C12:0ACP) + Diphosphate  (cytosol)

33. Trans-2-decenoyl-ACP isomerase
   Trans-Dec-2-enoyl-[acyl-carrier protein] <=> Cis-dec-3-enoyl-[acyl-carrier protein] (n-C10:1)  (cytosol)

34. 3-oxoacyl-[acyl-carrier-protein] synthase (n-C12:1), EC 2.3.1.41
   Cis-dec-3-enoyl-[acyl-carrier protein] (n-C10:1) + H+ + Malonyl-[acyl-carrier protein] => 3-oxo-cis-dodec-5-enoyl-[acyl-carrier protein] + Acyl carrier protein + CO2  (cytosol)
   Genes: WP_018377363.1 or WP_018377368.1

35. 3-oxoacyl-[acyl-carrier-protein] reductase (n-C12:1), EC 1.1.1.100
   3-oxo-cis-dodec-5-enoyl-[acyl-carrier protein] + H+ + NADPH => (R)-3-hydroxy-cis-dodec-5-enoyl-[acyl-carrier protein] + NADP+  (cytosol)
   Genes: WP_018377364.1

36. 3-hydroxyacyl-[acyl-carrier-protein] dehydratase (n-C12:1), EC 4.2.1.61
   (R)-3-hydroxy-cis-dodec-5-enoyl-[acyl-carrier protein] => H2O + Trans-3-cis-5-dodecenoyl-[acyl-carrier protein]  (cytosol)
   Genes: WP_018377361.1

37. Enoyl-[acyl-carrier-protein] reductase (NADH) (n-C12:1), EC 1.3.1.9
   H+ + NADH + Trans-3-cis-5-dodecenoyl-[acyl-carrier protein] => Cis-dodec-5-enoyl-[acyl-carrier protein] (n-C12:1) + NAD+  (cytosol)
   Genes: WP_018377366.1

38. 3-oxoacyl-[acyl-carrier-protein] synthase (n-C14:1), EC 2.3.1.41
   Cis-dodec-5-enoyl-[acyl-carrier protein] (n-C12:1) + H+ + Malonyl-[acyl-carrier protein] => 3-oxo-cis-myristol-7-eoyl-[acyl-carrier protein] + Acyl carrier protein + CO2  (cytosol)
   Genes: WP_018377363.1 or WP_018377368.1

39. 3-oxoacyl-[acyl-carrier-protein] reductase (n-C14:1), EC 1.1.1.100
   3-oxo-cis-myristol-7-eoyl-[acyl-carrier protein] + H+ + NADPH => (R)-3-hydroxy-cis-myristol-7-eoyl-[acyl-carrier protein] + NADP+  (cytosol)
   Genes: WP_018377364.1

40. 3-hydroxyacyl-[acyl-carrier-protein] dehydratase (n-C14:1), EC 4.2.1.61
   (R)-3-hydroxy-cis-myristol-7-eoyl-[acyl-carrier protein] => H2O + Trans-3-cis-7-myristoleoyl-[acyl-carrier protein]  (cytosol)
   Genes: WP_018377361.1

41. Enoyl-[acyl-carrier-protein] reductase (NADH) (n-C14:1), EC 1.3.1.9
   H+ + NADH + Trans-3-cis-7-myristoleoyl-[acyl-carrier protein] => NAD+ + Cis-tetradec-7-enoyl-[acyl-carrier protein] (n-C14:1)  (cytosol)
   Genes: WP_018377366.1

42. 3-oxoacyl-[acyl-carrier-protein] synthase (n-C16:1), EC 2.3.1.41
   H+ + Malonyl-[acyl-carrier protein] + Cis-tetradec-7-enoyl-[acyl-carrier protein] (n-C14:1) => 3-oxo-cis-palm-9-eoyl-[acyl-carrier protein] + Acyl carrier protein + CO2  (cytosol)
   Genes: WP_018377363.1 or WP_018377368.1

43. 3-oxoacyl-[acyl-carrier-protein] reductase (n-C16:1), EC 1.1.1.100
   3-oxo-cis-palm-9-eoyl-[acyl-carrier protein] + H+ + NADPH => (R)-3-hydroxy-cis-palm-9-eoyl-[acyl-carrier protein] + NADP+  (cytosol)
   Genes: WP_018377364.1

44. 3-hydroxyacyl-[acyl-carrier-protein] dehydratase (n-C16:1), EC 4.2.1.61
   (R)-3-hydroxy-cis-palm-9-eoyl-[acyl-carrier protein] => H2O + Trans-3-cis-9-palmitoleoyl-[acyl-carrier protein]  (cytosol)
   Genes: WP_018377361.1

45. Enoyl-[acyl-carrier-protein] reductase (NADH) (n-C16:1), EC 1.3.1.9
   H+ + NADH + Trans-3-cis-9-palmitoleoyl-[acyl-carrier protein] => Cis-hexadec-9-enoyl-[acyl-carrier protein] (n-C16:1) + NAD+  (cytosol)
   Genes: WP_018377366.1

46. 3-oxoacyl-[acyl-carrier-protein] synthase (n-C18:1), EC 2.3.1.179
   H+ + Cis-hexadec-9-enoyl-[acyl-carrier protein] (n-C16:1) + Malonyl-[acyl-carrier protein] => 3-oxo-cis-vacc-11-enoyl-[acyl-carrier protein] + Acyl carrier protein + CO2  (cytosol)
   Genes: WP_018377363.1 or WP_018377368.1

47. 3-oxoacyl-[acyl-carrier-protein] reductase (n-C18:1), EC 1.1.1.100
   3-oxo-cis-vacc-11-enoyl-[acyl-carrier protein] + H+ + NADPH => (R)-3-hydroxy-cis-vacc-11-enoyl-[acyl-carrier protein] + NADP+  (cytosol)
   Genes: WP_018377364.1

48. 3-hydroxyacyl-[acyl-carrier-protein] dehydratase (n-C18:1), EC 4.2.1.61
   (R)-3-hydroxy-cis-vacc-11-enoyl-[acyl-carrier protein] => H2O + Trans-3-cis-11-vacceoyl-[acyl-carrier protein]  (cytosol)
   Genes: WP_018377361.1

49. Enoyl-[acyl-carrier-protein] reductase (NADH) (n-C18:1), EC 1.3.1.9
   H+ + NADH + Trans-3-cis-11-vacceoyl-[acyl-carrier protein] => NAD+ + Cis-octadec-11-enoyl-[acyl-carrier protein] (n-C18:1)  (cytosol)
   Genes: WP_018377366.1

50. D-alanine-D-alanine ligase (reversible), EC 6.3.2.4
   2 D-Alanine + ATP <=> ADP + D-Alanyl-D-alanine + H+ + Phosphate  (cytosol)
   Genes: WP_018379285.1

51. UDP-N-acetylmuramoyl-L-alanyl-D-glutamyl-meso-2,6-diaminopimeloyl-D-alanyl-D-alanine synthetase, EC 6.3.2.10
   D-Alanyl-D-alanine + ATP + UDP-N-acetylmuramoyl-L-alanyl-D-gamma-glutamyl-meso-2,6-diaminopimelate => ADP + H+ + Phosphate + UDP-N-acetylmuramoyl-L-alanyl-D-glutamyl-meso-2,6-diaminopimeloyl-D-alanyl-D-alanine  (cytosol)
   Genes: WP_018379283.1

52. Phospho-N-acetylmuramoyl-pentapeptide-transferase (meso-2,6-diaminopimelate), EC 2.7.8.13
   Undecaprenyl phosphate + UDP-N-acetylmuramoyl-L-alanyl-D-glutamyl-meso-2,6-diaminopimeloyl-D-alanyl-D-alanine => Undecaprenyl-diphospho-N-acetylmuramoyl-L-alanyl-D-glutamyl-meso-2,6-diaminopimeloyl-D-alanyl-D-alanine + UMP  (cytosol)
   Genes: WP_018377035.1

53. UDP-N-acetylglucosamine-N-acetylmuramyl-(pentapeptide)pyrophosphoryl-undecaprenol N-acetylglucosamine transferase, EC 2.4.1.227
   UDP-N-acetyl-D-glucosamine + Undecaprenyl-diphospho-N-acetylmuramoyl-L-alanyl-D-glutamyl-meso-2,6-diaminopimeloyl-D-alanyl-D-alanine => H+ + Undecaprenyl-diphospho-N-acetylmuramoyl-(N-acetylglucosamine)-L-ala-D-glu-meso-2,6-diaminopimeloyl-D-ala-D-ala + UDP  (cytosol)
   Genes: WP_018378525.1

54. Fatty-acid-CoA thioesterase (hexadecenoate)
   H2O + Hexadecenoyl-CoA (n-C16:1CoA) => CoA + H+ + Hexadecenoate (n-C16:1)  (cytosol)

55. Fatty-acid-CoA thioesterase (octadecenoate)
   H2O + Octadecenoyl-CoA (n-C18:1CoA) => CoA + H+ + Octadecenoate (n-C18:1)  (cytosol)

56. Fatty-acid-CoA thioesterase (hexanoate)
   H2O + Hexanoyl-CoA (n-C6:0CoA) => CoA + H+ + Hexanoate (n-C6:0)  (cytosol)

57. Fatty-acid-CoA ligase (tetradecenoate transport via vectoral Co-A coupling)
   ATP [cytosol] + CoA [cytosol] + H+ [periplasm] + Tetradecenoate (n-C14:1) [periplasm] => AMP [cytosol] + H+ [cytosol] + Diphosphate [cytosol] + Tetradecenoyl-CoA (n-C14:1CoA) [cytosol]

58. Fatty-acid-CoA ligase (octadecanoate transport via vectoral Co-A coupling)
   ATP [cytosol] + CoA [cytosol] + H+ [periplasm] + Octadecanoate (n-C18:0) [periplasm] => AMP [cytosol] + H+ [cytosol] + Diphosphate [cytosol] + Stearoyl-CoA (n-C18:0CoA) [cytosol]

59. Glucosamine-1-phosphate N-acetyltransferase, EC 2.3.1.157
   Acetyl-CoA + D-Glucosamine 1-phosphate => N-Acetyl-D-glucosamine 1-phosphate + CoA + H+  (cytosol)
   Genes: WP_018378104.1 or WP_018378563.1

60. UDP-N-acetylglucosamine diphosphorylase, EC 2.7.7.23
   N-Acetyl-D-glucosamine 1-phosphate + H+ + UTP => Diphosphate + UDP-N-acetyl-D-glucosamine  (cytosol)
   Genes: WP_018378104.1 or WP_018378563.1

61. UDP-N-acetylglucosamine 1-carboxyvinyltransferase, EC 2.5.1.7
   Phosphoenolpyruvate + UDP-N-acetyl-D-glucosamine => Phosphate + UDP-N-acetyl-3-O-(1-carboxyvinyl)-D-glucosamine  (cytosol)
   Genes: WP_018377133.1 or WP_018379253.1

62. UDP-N-acetylenolpyruvoylglucosamine reductase, EC 1.3.1.98
   H+ + NADPH + UDP-N-acetyl-3-O-(1-carboxyvinyl)-D-glucosamine => NADP+ + UDP-N-acetylmuramate  (cytosol)
   Genes: WP_026217415.1

63. UDP-N-acetylmuramoyl-L-alanine synthetase, EC 6.3.2.8
   L-Alanine + ATP + UDP-N-acetylmuramate => ADP + H+ + Phosphate + UDP-N-acetylmuramoyl-L-alanine  (cytosol)
   Genes: WP_018377050.1

64. UDP-N-acetylmuramoyl-L-alanyl-D-glutamate synthetase, EC 6.3.2.9
   ATP + D-Glutamate + UDP-N-acetylmuramoyl-L-alanine => ADP + H+ + Phosphate + UDP-N-acetylmuramoyl-L-alanyl-D-glutamate  (cytosol)
   Genes: WP_026217394.1

65. UDP-N-acetylmuramoyl-L-alanyl-D-glutamyl-meso-2,6-diaminopimelate synthetase, EC 6.3.2.13
   Meso-2,6-Diaminoheptanedioate + ATP + UDP-N-acetylmuramoyl-L-alanyl-D-glutamate => ADP + H+ + Phosphate + UDP-N-acetylmuramoyl-L-alanyl-D-gamma-glutamyl-meso-2,6-diaminopimelate  (cytosol)
   Genes: WP_018378254.1 or WP_018378390.1

66. Alpha-D-glucose cytidylyltransferase, EC 2.7.7.33
   CTP + D-Glucose 1-phosphate + H+ <=> Diphosphate + CDP-glucose  (cytosol)

67. CDP glucose 4 6 dehydratase, EC 4.2.1.45
   CDP-glucose => H2O + CDP-4-dehydro-6-deoxy-D-glucose  (cytosol)

68. CDP 4 dehydro 6 deoxyglucose reductase
   H+ + NADH + CDP-4-dehydro-6-deoxy-D-glucose => H2O + NAD+ + CDP-4-dehydro-3-6-dideoxy-D-glucose  (cytosol)

69. CDP abequose synthase
   H+ + NADH + CDP-4-dehydro-3-6-dideoxy-D-glucose => NAD+ + CDP-abequose  (cytosol)

70. Abequosyl transferase
   CDP-abequose + Undecaprenyl diphosphate galactose-rhamnose-mannose => CDP + H+ + Undecaprenyl diphosphate galactose-rhamnose-mannose-abequose  (cytosol)

71. O-antigen Acetyl-Transferase
   Acetyl-CoA + Undecaprenyl diphosphate galactose-rhamnose-mannose-abequose => CoA + Undecaprenyl diphosphate galactose-rhamnose-mannose-abequose-acetyl  (cytosol)

72. Glucose-1-phosphate thymidylyltransferase, EC 2.7.7.24
   DTTP + D-Glucose 1-phosphate + H+ => DTDPglucose + Diphosphate  (cytosol)
   Genes: WP_018379047.1 or WP_018379056.1

73. DTDPglucose 4,6-dehydratase, EC 4.2.1.46
   DTDPglucose => DTDP-4-dehydro-6-deoxy-D-glucose + H2O  (cytosol)
   Genes: WP_018379046.1 or WP_018379053.1

74. DTDP-4-dehydrorhamnose 3,5-epimerase, EC 5.1.3.13
   DTDP-4-dehydro-6-deoxy-D-glucose => DTDP-4-dehydro-6-deoxy-L-mannose  (cytosol)
   Genes: WP_018379055.1

75. DTDP-4-dehydrorhamnose reductase, EC 1.1.1.133
   DTDP-4-dehydro-6-deoxy-L-mannose + H+ + NADPH => DTDP-L-rhamnose + NADP+  (cytosol)
   Genes: WP_018379050.1

76. Rhamnosyl transferase
   DTDP-L-rhamnose + Undecaprenyl diphosphate galactose => DTDP + H+ + Undecaprenyl diphosphate galactose-rhamnose  (cytosol)

77. Mannosyl transferase
   GDP-D-mannose + Undecaprenyl diphosphate galactose-rhamnose => GDP + H+ + Undecaprenyl diphosphate galactose-rhamnose-mannose  (cytosol)

78. UTP-glucose-1-phosphate uridylyltransferase (irreversible), EC 2.7.7.9
   D-Glucose 1-phosphate + H+ + UTP => Diphosphate + UDPglucose  (cytosol)
   Genes: WP_026217294.1

79. Glutamine-fructose-6-phosphate transaminase, EC 2.6.1.16
   D-Fructose 6-phosphate + L-Glutamine => D-Glucosamine 6-phosphate + L-Glutamate  (cytosol)
   Genes: WP_018378018.1

80. Phosphoglucosamine mutase, EC 5.4.2.10
   D-Glucosamine 1-phosphate <=> D-Glucosamine 6-phosphate  (cytosol)
   Genes: WP_018378251.1

81. Glutamate racemase, EC 5.1.1.3
   D-Glutamate <=> L-Glutamate  (cytosol)
   Genes: WP_026217262.1

82. Mannose-1-phosphate guanylyltransferase (GDP), EC 2.7.7.22
   GDP + H+ + D-Mannose 1-phosphate => GDP-D-mannose + Phosphate  (cytosol)

83. Murein D,D-carboxypeptidase (murein5p3p) (periplasm), EC 3.4.16.4
   H2O + Two linked disacharide pentapeptide and tripeptide murein units (uncrosslinked, middle of chain) => D-Alanine + Two linked disacharide tetrapeptide and tripeptide murein units (uncrosslinked, middle of chain)  (extracellular space)
   Genes: WP_018378424.1

84. Myo-inositol 1-phosphatase, EC 3.1.3.25
   H2O + 1D-myo-Inositol 1-phosphate => Myo-Inositol + Phosphate  (cytosol)
   Genes: WP_018378781.1

85. Murein polymerizing transglycosylase
   2 Undecaprenyl-diphospho-N-acetylmuramoyl-(N-acetylglucosamine)-L-ala-D-glu-meso-2,6-diaminopimeloyl-D-ala-D-ala => 2 H+ + Two linked disacharide pentapeptide murein units (uncrosslinked, middle of chain) + 2 Undecaprenyl diphosphate  (extracellular space)
   Genes: WP_018378941.1

86. Murein crosslinking transpeptidase 1A:(A2pm->D-ala) (periplasm)
   Two linked disacharide pentapeptide murein units (uncrosslinked, middle of chain) => D-Alanine + Two disacharide linked murein units, pentapeptide crosslinked tetrapeptide (A2pm->D-ala) (middle of chain)  (extracellular space)
   Genes: WP_018378941.1

87. Murein D,D-carboxypeptidase (murein5px4p) (periplasm), EC 3.4.16.4
   H2O + Two disacharide linked murein units, pentapeptide crosslinked tetrapeptide (A2pm->D-ala) (middle of chain) => D-Alanine + Two disacharide linked murein units, tetrapeptide corsslinked tetrapeptide (A2pm->D-ala) (middle of chain)  (extracellular space)
   Genes: WP_018378424.1

88. Murein crosslinking transpeptidase 1B:(A2pm->A2pm) (periplasm)
   Two linked disacharide pentapeptide murein units (uncrosslinked, middle of chain) => D-Alanyl-D-alanine + Two disacharide linked murein units, pentapeptide corsslinked tripeptide (A2pm->A2pm) (middle of chain)  (extracellular space)
   Genes: WP_018378941.1

89. Murein D,D-carboxypeptidase (murein5p5p) (periplasm), EC 3.4.16.4
   H2O + Two linked disacharide pentapeptide murein units (uncrosslinked, middle of chain) => D-Alanine + Two linked disacharide pentapeptide and tetrapeptide murein units (uncrosslinked, middle of chain)  (extracellular space)
   Genes: WP_018378424.1

90. Murein D,D-carboxypeptidase (murein5p4p) (periplasm), EC 3.4.16.4
   H2O + Two linked disacharide pentapeptide and tetrapeptide murein units (uncrosslinked, middle of chain) => D-Alanine + Two linked disacharide tetrapeptide murein units (uncrosslinked, middle of chain)  (extracellular space)
   Genes: WP_018378424.1

91. Murein polymerizing transglycosylase 2 (three linked units)
   Two linked disacharide pentapeptide murein units (uncrosslinked, middle of chain) + Undecaprenyl-diphospho-N-acetylmuramoyl-(N-acetylglucosamine)-L-ala-D-glu-meso-2,6-diaminopimeloyl-D-ala-D-ala => H+ + Three linked disacharide pentapeptide murein units (uncrosslinked, middle of chain) + Undecaprenyl diphosphate  (extracellular space)
   Genes: WP_018378941.1

92. Murein crosslinking transpeptidase 1A:(A2pm->D-ala) (periplasm)
   Three linked disacharide pentapeptide murein units (uncrosslinked, middle of chain) => 2 D-Alanine + Three disacharide linked murein units (pentapeptide crosslinked tetrapeptide (A2pm->D-ala) tetrapeptide corsslinked tetrapeptide (A2pm->D-ala)) (middle of chain)  (extracellular space)
   Genes: WP_018378941.1

93. Murein D,D-carboxypeptidase (murein5px4px4p) (periplasm), EC 3.4.16.4
   H2O + Three disacharide linked murein units (pentapeptide crosslinked tetrapeptide (A2pm->D-ala) tetrapeptide corsslinked tetrapeptide (A2pm->D-ala)) (middle of chain) => D-Alanine + Three disacharide linked murein units (tetrapeptide crosslinked tetrapeptide (A2pm->D-ala) & tetrapeptide corsslinked tetrapeptide (A2pm->D-ala)) (middle of chain)  (extracellular space)
   Genes: WP_018378424.1

94. Undecaprenyl-diphosphatase (periplasm)
   H2O + Undecaprenyl diphosphate => H+ + Phosphate + Undecaprenyl phosphate  (extracellular space)
   Genes: WP_042361675.1

95. Undecaprenyl-diphosphatase
   H2O + Undecaprenyl diphosphate => H+ + Phosphate + Undecaprenyl phosphate  (cytosol)
   Genes: WP_042361675.1

96. Undecaprenol-phosphate galactosephosphotransferase
   2 H+ + Undecaprenyl phosphate + UDPgalactose => UMP + Undecaprenyl diphosphate galactose  (cytosol)

Genes: WP_018377361.1, WP_018377364.1, WP_018377363.1, WP_018377368.1, WP_018379285.1, WP_018377366.1, WP_018378104.1, WP_018378563.1, WP_018379047.1, WP_018379056.1, WP_026217294.1, WP_018378018.1, WP_026217262.1, WP_018378941.1, WP_018378424.1, WP_018378781.1, WP_018377035.1, WP_018378251.1, WP_018379055.1, WP_018379050.1, WP_018379046.1, WP_018379053.1, WP_018378254.1, WP_018378390.1, WP_018377133.1, WP_018379253.1, WP_018378525.1, WP_026217394.1, WP_018377050.1, WP_026217415.1, WP_042361675.1, WP_018379283.1